L-homocysteine biosynthesis in Aspergillus oryzae RIB40

Class: Amino-acid biosynthesis. Proteins placed by automatic annotation (unreviewed entries).

Sub-pathway: L-homocysteine from S-adenosyl-L-homocysteine
Step 1 of 1: adenosylhomocysteinase (EC 3.13.2.1). Genes: AO090038000417 (Q2U2K8)
  S-adenosyl-L-homocysteine + H2O = L-homocysteine + adenosine [RHEA:21708]
